KRT80: predicted functional interactions
Reactome functional interaction network. Organism: Homo sapiens.

KRT80 has a predicted functional interaction (classifier score) with KRT71 (0.89).